Peptidoglycan biosynthesis in Gloeothece citriformis PCC 7424

Class: Cell wall biogenesis. Proteins placed by automatic annotation (unreviewed entries).

Member: UDP-N-acetylmuramate dehydrogenase (EC 1.3.1.98). Genes: murB (PCC7424_2223, B7KHF0)
  UDP-N-acetyl-alpha-D-muramate + NADP(+) = UDP-N-acetyl-3-O-(1-carboxyvinyl)-alpha-D-glucosamine + NADPH + H(+) [RHEA:12248]
Member: UDP-N-acetylglucosamine 1-carboxyvinyltransferase (EC 2.5.1.7). Genes: murA (PCC7424_1801, B7KCC8)
  phosphoenolpyruvate + UDP-N-acetyl-alpha-D-glucosamine = UDP-N-acetyl-3-O-(1-carboxyvinyl)-alpha-D-glucosamine + phosphate [RHEA:18681]
Member: UDP-N-acetylmuramoyl-L-alanyl-D-glutamate--2,6-diaminopimelate ligase (EC 6.3.2.13). Genes: murE (PCC7424_4221, B7KLL9)
  UDP-N-acetyl-alpha-D-muramoyl-L-alanyl-D-glutamate + meso-2,6-diaminopimelate + ATP = UDP-N-acetyl-alpha-D-muramoyl-L-alanyl-gamma-D-glutamyl-meso-2,6-diaminopimelate + ADP + phosphate + H(+) [RHEA:23676]
Member: peptidoglycan glycosyltransferase (EC 2.4.99.28). Genes: rodA (PCC7424_3056, B7KBA2)
  [GlcNAc-(1->4)-Mur2Ac(oyl-L-Ala-gamma-D-Glu-L-Lys-D-Ala-D-Ala)](n)-di-trans,octa-cis-undecaprenyl diphosphate + beta-D-GlcNAc-(1->4)-Mur2Ac(oyl-L-Ala-gamma-D-Glu-L-Lys-D-Ala-D-Ala)-di-trans,octa-cis-undecaprenyl diphosphate = [GlcNAc-(1->4)-Mur2Ac(oyl-L-Ala-gamma-D-Glu-L-Lys-D-Ala-D-Ala)](n+1)-di-trans,octa-cis-undecaprenyl diphosphate + di-trans,octa-cis-undecaprenyl diphosphate + H(+) [RHEA:23708]
Member: UDP-N-acetylmuramoyl-tripeptide--D-alanyl-D-alanine ligase (EC 6.3.2.10). Genes: murF (PCC7424_2000, B7KEX4)
  D-alanyl-D-alanine + UDP-N-acetyl-alpha-D-muramoyl-L-alanyl-gamma-D-glutamyl-meso-2,6-diaminopimelate + ATP = UDP-N-acetyl-alpha-D-muramoyl-L-alanyl-gamma-D-glutamyl-meso-2,6-diaminopimeloyl-D-alanyl-D-alanine + ADP + phosphate + H(+) [RHEA:28374]
Member: lipid II isoglutaminyl synthase (glutamine-hydrolyzing) (EC 6.3.5.13); glutaminase (EC 3.5.1.2). Genes: gatD (PCC7424_1558, B7K9N0)
  beta-D-GlcNAc-(1->4)-Mur2Ac(oyl-L-Ala-gamma-D-Glu-L-Lys-D-Ala-D-Ala)-di-trans,octa-cis-undecaprenyl diphosphate + L-glutamine + ATP + H2O = beta-D-GlcNAc-(1->4)-Mur2Ac(oyl-L-Ala-D-isoglutaminyl-L-Lys-D-Ala-D-Ala)-di-trans,octa-cis-undecaprenyl diphosphate + L-glutamate + ADP + phosphate + H(+) [RHEA:57928]
  L-glutamine + H2O = L-glutamate + NH4(+) [RHEA:15889]
Member: lipid II isoglutaminyl synthase (glutamine-hydrolyzing) (EC 6.3.5.13). Genes: murT (PCC7424_1559, B7K9N1)
  beta-D-GlcNAc-(1->4)-Mur2Ac(oyl-L-Ala-gamma-D-Glu-L-Lys-D-Ala-D-Ala)-di-trans,octa-cis-undecaprenyl diphosphate + L-glutamine + ATP + H2O = beta-D-GlcNAc-(1->4)-Mur2Ac(oyl-L-Ala-D-isoglutaminyl-L-Lys-D-Ala-D-Ala)-di-trans,octa-cis-undecaprenyl diphosphate + L-glutamate + ADP + phosphate + H(+) [RHEA:57928]
  beta-D-GlcNAc-(1->4)-Mur2Ac(oyl-L-Ala-gamma-D-O-P-Glu-L-Lys-D-Ala-D-Ala)-di-trans,octa-cis-undecaprenyl diphosphate + NH4(+) = beta-D-GlcNAc-(1->4)-Mur2Ac(oyl-L-Ala-D-isoglutaminyl-L-Lys-D-Ala-D-Ala)-di-trans,octa-cis-undecaprenyl diphosphate + phosphate + H(+) [RHEA:57932]
  beta-D-GlcNAc-(1->4)-Mur2Ac(oyl-L-Ala-gamma-D-Glu-L-Lys-D-Ala-D-Ala)-di-trans,octa-cis-undecaprenyl diphosphate + ATP = beta-D-GlcNAc-(1->4)-Mur2Ac(oyl-L-Ala-gamma-D-O-P-Glu-L-Lys-D-Ala-D-Ala)-di-trans,octa-cis-undecaprenyl diphosphate + ADP [RHEA:59488]
Other members. Genes: murJ (PCC7424_1296, B7K7H5), PCC7424_0004 (B7K7Z0), PCC7424_4815 (B7KD51), PCC7424_3631 (B7KHS0)
